4 hydroxyphenylacetate catabolism in Catenovulum agarivorans YM01
Subsystem of EMBL GEMs Catenovulum agarivorans YM01, a genome-scale metabolic model of Catenovulum agarivorans YM01. It holds 5 reactions and 1 gene.
The model file names no subsystems; reactions are grouped by the subsystem or pathway that their identifiers have in BiGG, VMH, KEGG or MetaCyc, so a group may be only a fragment of its pathway.

- FADH2 + O2 + 4-Hydroxyphenylacetate -> FAD + H2O + 3-4-Dihydroxyphenylacetate in the cytosol. 4 hydroxyphenylacetate 3 monooxygenase FADH2 (EC 1.14.14.9), no gene assigned.
- O2 + 3-4-Dihydroxyphenylacetate -> H+ + 2-Hydroxy-5-carboxymethylmuconate-Semialdehyde in the cytosol. 3 4 dihydroxyphenylacetate 2 3 dioxygenase (EC 1.13.11.15), no gene assigned.
- H2O + NAD+ + 2-Hydroxy-5-carboxymethylmuconate-Semialdehyde -> 2 H+ + NADH + 5-Carboxymethyl-2-hydroxymuconate in the cytosol. 4 carboxy 2 hydroxymuconate 6 semialdehyde dehydrogenase (EC 1.2.1.60), no gene assigned.
- 5-Carboxymethyl-2-hydroxymuconate -> 5-Carboxy-2-oxohept-3-enedioate in the cytosol. 5 carboxymethyl 2 hydroxymuconate delta isomerase (EC 5.3.3.10), no gene assigned.
- H+ + 5-Carboxy-2-oxohept-3-enedioate -> CO2 + 2-Hydroxyhepta-2-4-dienedioate in the cytosol. 5 carboxy 2 oxohept 3 enedioate decarboxylation, encoded by WP_016957197.1.